Organism: Thiomonas delicata. Proteins placed by automatic annotation (unreviewed entries).

Sub-pathway: 5-phospho-alpha-D-ribose 1-diphosphate from D-ribose 5-phosphate (route I)
Step 1 of 1: ribose-phosphate diphosphokinase (EC 2.7.6.1). Genes: prsA (THIARS_60434, A0A238D387)
  D-ribose 5-phosphate + ATP = 5-phospho-alpha-D-ribose 1-diphosphate + AMP + H(+) [RHEA:15609]

Pathway: 5-phospho-alpha-D-ribose 1-diphosphate biosynthesis (metabolic intermediate biosynthesis) in Thiomonas delicata.
